# Arginine biosynthesis - Thermoanaerobacterium thermosaccharolyticum DSM 571
KEGG pathway ttm00220
Organism: Thermoanaerobacterium thermosaccharolyticum DSM 571 (Prokaryotes > Bacteria > Clostridia > Thermoanaerobacterium)
Projected from a reference pathway through KEGG orthologs, so not all of it need apply to this organism.
Class: Metabolism > Amino acid metabolism

## Ornithine biosynthesis, glutamate => ornithine (module M00028, complete in this genome)
1. L-Glutamate => N-Acetyl-L-glutamate. Acetyl-CoA + L-Glutamate <=> CoA + N-Acetyl-L-glutamate (R00259, EC 2.3.1.1). Catalysed by glutamate N-acetyltransferase / amino-acid N-acetyltransferase: Tthe_0241.
2. N-Acetyl-L-glutamate => N-Acetyl-L-glutamate 5-phosphate. ATP + N-Acetyl-L-glutamate <=> ADP + N-Acetyl-L-glutamate 5-phosphate (R02649, EC 2.7.2.8). Catalysed by acetylglutamate kinase: Tthe_0242.
3. N-Acetyl-L-glutamate 5-phosphate => N-Acetyl-L-glutamate 5-semialdehyde. N-Acetyl-L-glutamate 5-semialdehyde + Orthophosphate + NADP+ <=> N-Acetyl-L-glutamate 5-phosphate + NADPH + H+ (R03443, EC 1.2.1.38). Catalysed by N-acetyl-gamma-glutamyl-phosphate reductase: Tthe_0240.
4. N-Acetyl-L-glutamate 5-semialdehyde => N-Acetylornithine. N-Acetylornithine + 2-Oxoglutarate <=> N-Acetyl-L-glutamate 5-semialdehyde + L-Glutamate (R02283, EC 2.6.1.11). Catalysed by acetylornithine/N-succinyldiaminopimelate aminotransferase: Tthe_0243.
5. N-Acetylornithine <=> L-Ornithine. N-Acetylornithine + L-Glutamate <=> L-Ornithine + N-Acetyl-L-glutamate (R02282, EC 2.3.1.35). Catalysed by glutamate N-acetyltransferase / amino-acid N-acetyltransferase: Tthe_0241.

## Arginine biosynthesis, ornithine => arginine (module M00844, complete in this genome)
1. Carbamoyl phosphate + L-Ornithine => L-Citrulline. Carbamoyl phosphate + L-Ornithine <=> Orthophosphate + L-Citrulline (R01398, EC 2.1.3.3). Catalysed by ornithine carbamoyltransferase: Tthe_2161.
2. L-Citrulline + L-Aspartate => N-(L-Arginino)succinate. ATP + L-Citrulline + L-Aspartate <=> AMP + Diphosphate + N-(L-Arginino)succinate (R01954, EC 6.3.4.5). Catalysed by argininosuccinate synthase: Tthe_0246.
3. N-(L-Arginino)succinate => L-Arginine + Fumarate. N-(L-Arginino)succinate <=> Fumarate + L-Arginine (R01086, EC 4.3.2.1). Catalysed by argininosuccinate lyase: Tthe_0247.

## Ornithine-ammonia cycle (module M00978, partly present)
1. Ammonia => L-Glutamine. ATP + L-Glutamate + Ammonia <=> ADP + Orthophosphate + L-Glutamine (R00253, EC 6.3.1.2). Catalysed by glutamine synthetase: Tthe_1064, Tthe_1211.
2. L-Glutamine => Carbamoyl phosphate. 2 ATP + L-Glutamine + HCO3- + H2O <=> 2 ADP + Orthophosphate + L-Glutamate + Carbamoyl phosphate (R00575, EC 6.3.5.5). Catalysed by carbamoyl-phosphate synthase large subunit: Tthe_0245; carbamoyl-phosphate synthase small subunit: Tthe_0244.
3. Carbamoyl phosphate => L-Citrulline. Reaction R01398 (Tthe_2161), as in step 1 of module M00844.
4. L-Citrulline => N-(L-Arginino)succinate. Reaction R01954 (Tthe_0246), as in step 2 of module M00844.
5. N-(L-Arginino)succinate => L-Arginine. Reaction R01086 (Tthe_0247), as in step 3 of module M00844.
6. L-Arginine => CO2 + Ammonia. Reaction R13308. No gene is listed for this step.

## Further reactions
Ammonia <=> Carbamoyl phosphate. ATP + Ammonia + HCO3- <=> ADP + Carbamoyl phosphate + H2O (R00150, EC 2.7.2.2). Catalysed by carbamate kinase: Tthe_2160.
L-Glutamate <=> Ammonia. L-Glutamate + NADP+ + H2O <=> 2-Oxoglutarate + Ammonia + NADPH + H+ (R00248, EC 1.4.1.4). Catalysed by glutamate dehydrogenase (NADP+): Tthe_1274.
L-Arginine <=> L-Citrulline. L-Arginine + H2O <=> L-Citrulline + Ammonia (R00552, EC 3.5.3.6). Catalysed by arginine deiminase: Tthe_0085.
L-Glutamine => Ammonia. L-Glutamine + H2O <=> L-Glutamate + Ammonia (R00256, EC 6.3.5.5). Catalysed by carbamoyl-phosphate synthase large subunit: Tthe_0245; carbamoyl-phosphate synthase small subunit: Tthe_0244.
2-Oxoglutarate => L-Glutamate. L-Aspartate + 2-Oxoglutarate <=> Oxaloacetate + L-Glutamate (R00355, EC 2.6.1.1). Catalysed by aspartate aminotransferase: Tthe_1380.

## Compounds on the reference map, across all species
CO2; Ammonia; L-Glutamate; 2-Oxoglutarate; L-Aspartate; L-Arginine; L-Glutamine; L-Ornithine; Urea; Fumarate; Carbamoyl phosphate; HCO3-; L-Citrulline; N-Acetylornithine; N-Acetyl-L-glutamate; Urea-1-carboxylate; N-Acetyl-L-glutamate 5-semialdehyde; N-(L-Arginino)succinate; N-Acetyl-L-glutamate 5-phosphate; N-Acetyl-L-citrulline; LysW-L-glutamate; LysW-L-glutamyl 5-phosphate; LysW-L-glutamate 5-semialdehyde; LysW-L-ornithine

## Modules complete in this genome
Ornithine biosynthesis, glutamate => ornithine (M00028)
Arginine biosynthesis, ornithine => arginine (M00844)

## Related pathways
Citrate cycle (TCA cycle); Pyrimidine metabolism; Alanine, aspartate and glutamate metabolism; Arginine and proline metabolism; D-Amino acid metabolism; Nitrogen metabolism
